Organism: Zea mays CML322
Source: MaizeGDB_E2P2_CML322 E2P2 pathway table (computationally predicted pathway/genome database)

Steps:
1. an acyl-CoA + sn-glycerol 3-phosphate => a 2-lysophosphatidate + coenzyme A (EC 2.3.1.15)
   enzyme: glycerol-3-phosphate 1-O-acyltransferase, encoded by Zm00025ab005740, Zm00025ab025820, Zm00025ab050130, Zm00025ab057880, Zm00025ab065080, Zm00025ab119240, Zm00025ab131180, Zm00025ab141750, Zm00025ab152910, Zm00025ab164960, Zm00025ab179280, Zm00025ab233590, Zm00025ab300840, Zm00025ab335510, Zm00025ab360800, Zm00025ab364850, Zm00025ab372760, Zm00025ab411570
2. an acyl-CoA + a 2-lysophosphatidate => a phosphatidate + coenzyme A (EC 2.3.1.51)
   enzyme: 1-acylglycerol-3-phosphate O-acyltransferase, encoded by Zm00025ab106390, Zm00025ab118530, Zm00025ab156910, Zm00025ab172310, Zm00025ab229330, Zm00025ab303200
3. H2O + a phosphatidate => phosphate + a 1,2-diacyl-sn-glycerol (EC 3.1.3.4)
   enzyme: phosphatidate phosphatase, encoded by Zm00025ab014070, Zm00025ab044690, Zm00025ab062940, Zm00025ab100920, Zm00025ab163250, Zm00025ab172990, Zm00025ab193880, Zm00025ab195490, Zm00025ab195660, Zm00025ab220690, Zm00025ab262470, Zm00025ab301070, Zm00025ab320860, Zm00025ab348380, Zm00025ab374600
   follows step 4
4. CTP + a 1,2-diacyl-sn-glycerol => CDP + a phosphatidate + H+ (EC 2.7.1.174)
   no enzyme is linked to this step in the database
5. 2 1,2-diacyl-sn-glycerol <=> a triacyl-sn-glycerol + a 2-acylglycerol (EC 2.3.1)
   no enzyme is linked to this step in the database
   follows step 3
6. a phosphatidylcholine + a 1,2-diacyl-sn-glycerol => a triacyl-sn-glycerol + a 2-lysophosphatidylcholine (EC 2.3.1.158)
   enzyme: phospholipid:diacylglycerol acyltransferase, encoded by Zm00025ab092500, Zm00025ab103420, Zm00025ab153390, Zm00025ab238210, Zm00025ab269370, Zm00025ab326410
   follows step 3
7. a 1,2-diacyl-sn-glycerol + an acyl-CoA => a triacyl-sn-glycerol + coenzyme A (EC 2.3.1.20)
   enzyme: diacylglycerol O-acyltransferase, encoded by Zm00025ab136020, Zm00025ab162480, Zm00025ab196210, Zm00025ab238210, Zm00025ab272010, Zm00025ab272030, Zm00025ab273280, Zm00025ab288710, Zm00025ab295180, Zm00025ab306390, Zm00025ab396360, Zm00025ab407160, Zm00025ab434390
   follows step 3

Genes (57): Zm00025ab005740, Zm00025ab025820, Zm00025ab050130, Zm00025ab057880, Zm00025ab065080, Zm00025ab119240, Zm00025ab131180, Zm00025ab141750, Zm00025ab152910, Zm00025ab164960, Zm00025ab179280, Zm00025ab233590, Zm00025ab300840, Zm00025ab335510, Zm00025ab360800, Zm00025ab364850, Zm00025ab372760, Zm00025ab411570, Zm00025ab106390, Zm00025ab118530, Zm00025ab156910, Zm00025ab172310, Zm00025ab229330, Zm00025ab303200, Zm00025ab014070, Zm00025ab044690, Zm00025ab062940, Zm00025ab100920, Zm00025ab163250, Zm00025ab172990, Zm00025ab193880, Zm00025ab195490, Zm00025ab195660, Zm00025ab220690, Zm00025ab262470, Zm00025ab301070, Zm00025ab320860, Zm00025ab348380, Zm00025ab374600, Zm00025ab092500, Zm00025ab103420, Zm00025ab153390, Zm00025ab238210, Zm00025ab269370, Zm00025ab326410, Zm00025ab136020, Zm00025ab162480, Zm00025ab196210, Zm00025ab272010, Zm00025ab272030, Zm00025ab273280, Zm00025ab288710, Zm00025ab295180, Zm00025ab306390, Zm00025ab396360, Zm00025ab407160, Zm00025ab434390

The pathway described above is: diacylglycerol and triacylglycerol biosynthesis

Identifier: TRIGLSYN-PWY
Synonyms: triglyceride biosynthesis; Kennedy pathway; TAG biosynthesis
Pathway class: Fatty Acid and Lipid Biosynthesis
Linked pathways: a triacyl-sn-glycerol -> triacylglycerol degradation
Evidence in the reference record: experimental
References: PMID 22910056, 16135509, 2542283, 19150427

Summary (from the reference record of this pathway):
Triacylglycerol (TAG) is the major lipid reserve in plants and animals. The assembly of TAG occurs in the endoplasmic reticulum (ER). Four consecutive reactions are catalyzed by ER membrane bound enzymes. The two intermediates, phosphatidate and 1,2-diacylglycerol, are also substrates for the synthesis of membrane lipids glycosylglycerides and phosphoglycerides. Thus, the last step in the pathway, catalyzed by diacylglycerol acyltransferase, is the only dedicated step in triacylglycerol synthesis. The traditional Kennedy pathway does not include the reaction (EC 2.3.1.158, phospholipid:diacylglycerol acyltransferase, PDAT) where phospholipid is utilized as the acyl donor in TAG formation. The role of the PDAT route in TAG biosynthesis was clearly shown in yeast[PMID 10829075]. PDAT activity in plants was demonstrated in a few oil seed plants including caster bean[PMID 10829075]. The caster bean seeds have a high content of ricinoleat in the seed oil. Ricinoleat and other unusual fatty acids are modified from acyl groups linked to phospholipids, and transferred to TAG afterwards. PDAT was proposed playing an important role in the last step. However, the contribution of PDAT to TAG biosynthesis in other plants is not clear. Overexpressing or knockout of the Arabidopsis PDAT had no effect on TAG biosynthesis[PMID 15247387, 15907694]. The constitution of different species of saturated and unsaturated fatty acids at the sn-1, sn-2, and sn-3 positions of the glycerol backbone varies among different plants, and is determined by substrate specificities of the three acyltransferases involved in this pathway. The composition of distinct fatty acids in TAG determines the quality and property of lipids of different plants, and also contributes to cold temperature sensitivity of different plants.
